Ubiquinone biosynthesis in Torulaspora delbrueckii

Class: Cofactor biosynthesis. Proteins placed by automatic annotation (unreviewed entries).

Member: 2-methoxy-6-polyprenyl-1,4-benzoquinol methylase (EC 2.1.1.201). Genes: TDEL0B00640 (TDEL_0B00640, G8ZNJ9)
  a 2-methoxy-6-(all-trans-polyprenyl)benzene-1,4-diol + S-adenosyl-L-methionine = a 5-methoxy-2-methyl-3-(all-trans-polyprenyl)benzene-1,4-diol + S-adenosyl-L-homocysteine + H(+) [RHEA:28286]
Member: 3-demethylubiquinol 3-O-methyltransferase (EC 2.1.1.64); polyprenyldihydroxybenzoate methyltransferase (EC 2.1.1.114). Genes: TDEL0D05250 (TDEL_0D05250, G8ZU15)
  a 3-demethylubiquinol + S-adenosyl-L-methionine = a ubiquinol + S-adenosyl-L-homocysteine + H(+) [RHEA:44380]
  a 3-demethylubiquinone + S-adenosyl-L-methionine = a ubiquinone + S-adenosyl-L-homocysteine [RHEA:81215]
  a 3,4-dihydroxy-5-(all-trans-polyprenyl)benzoate + S-adenosyl-L-methionine = a 4-hydroxy-3-methoxy-5-(all-trans-polyprenyl)benzoate + S-adenosyl-L-homocysteine + H(+) [RHEA:44452]
Member: 4-hydroxybenzoate polyprenyltransferase (EC 2.5.1.39). Genes: TDEL0A07760 (TDEL_0A07760, G8ZNB4)
  an all-trans-polyprenyl diphosphate + 4-hydroxybenzoate = a 4-hydroxy-3-(all-trans-polyprenyl)benzoate + diphosphate [RHEA:44504]
Member: 3-demethoxyubiquinol 3-hydroxylase (EC 1.14.99.60). Genes: TDEL0D02560 (TDEL_0D02560, G8ZT96)
  a 5-methoxy-2-methyl-3-(all-trans-polyprenyl)benzene-1,4-diol + AH2 + O2 = a 3-demethylubiquinol + A + H2O [RHEA:50908]
Member: 4-hydroxy-3-methoxy-5-polyprenylbenzoate decarboxylase (EC 4.1.1.130). Genes: TDEL0F05350 (TDEL_0F05350, G8ZXK2)
  a 4-hydroxy-3-methoxy-5-(all-trans-polyprenyl)benzoate + H(+) = a 2-methoxy-6-(all-trans-polyprenyl)phenol + CO2 [RHEA:81179]
Member: 4-hydroxy-3-polyprenylbenzoate 5-hydroxylase (EC 1.14.15.45); 2-methoxy-6-polyprenylphenol 4-hydroxylase (EC 1.14.15.46). Genes: TDEL0C05980 (TDEL_0C05980, G8ZSJ5)
  a 4-hydroxy-3-(all-trans-polyprenyl)benzoate + 2 reduced [2Fe-2S]-[ferredoxin] + O2 + 2 H(+) = a 3,4-dihydroxy-5-(all-trans-polyprenyl)benzoate + 2 oxidized [2Fe-2S]-[ferredoxin] + H2O [RHEA:81195]
  a 2-methoxy-6-(all-trans-polyprenyl)phenol + 2 reduced [2Fe-2S]-[ferredoxin] + O2 + 2 H(+) = a 2-methoxy-6-(all-trans-polyprenyl)benzene-1,4-diol + 2 oxidized [2Fe-2S]-[ferredoxin] + H2O [RHEA:81183]
Other members. Genes: TDEL0C01970 (TDEL_0C01970, G8ZRE4)
